icosapentaenoate biosynthesis III (8-desaturase, mammals) in Enterocloster clostridioformis
Subsystem of YL32 (AGStecher/OMM12-Resource), a genome-scale metabolic model of Enterocloster clostridioformis. It holds 33 reactions.

1. Butanoate:CoA ligase (AMP-forming) (rxn00873_c0), EC 6.2.1.3
   ATP + CoA + Butyrate → PPi + H+ + AMP + Butyryl-CoA  (cytosol)

2. Palmitate:CoA ligase (AMP-forming) (rxn00947_c0), EC 6.2.1.3
   ATP + CoA + Palmitate → PPi + H+ + AMP + Palmitoyl-CoA  (cytosol)

3. FACOAL140(ISO) (rxn05247_c0), EC 6.2.1.3
   ATP + CoA + fa1 → PPi + AMP + fa1coa  (cytosol)

4. FACOAL150(anteiso) (rxn05248_c0), EC 6.2.1.3
   ATP + CoA + fa4 → PPi + AMP + fa4coa  (cytosol)

5. FACOAL150(ISO) (rxn05249_c0), EC 6.2.1.3
   ATP + CoA + fa3 → PPi + AMP + fa3coa  (cytosol)

6. FACOAL160(ISO) (rxn05250_c0), EC 6.2.1.3
   ATP + CoA + fa6 → PPi + AMP + fa6coa  (cytosol)

7. FACOAL170(anteiso) (rxn05251_c0), EC 6.2.1.3
   ATP + CoA + fa12 → PPi + AMP + fa12coa  (cytosol)

8. FACOAL170(ISO) (rxn05252_c0), EC 6.2.1.3
   ATP + CoA + fa11 → PPi + AMP + fa11coa  (cytosol)

9. acyl-coenzyme A ligase (rxn05736_c0), EC 6.2.1.3
   ATP + CoA + Myristic acid → PPi + H+ + AMP + Myristoyl-CoA  (cytosol)

10. fatty-acid-CoA ligase (decanoate transport via vectoral Co-A coupling) (rxn08448_c0), EC 6.2.1.3
   ATP [cytosol] + CoA [cytosol] + H+ [extracellular space] + Decanoate [extracellular space] → PPi [cytosol] + 2 H+ [cytosol] + AMP [cytosol] + Decanoyl-CoA [cytosol]

11. fatty-acid-CoA ligase (dodecanoate transport via vectoral Co-A coupling) (rxn08449_c0), EC 6.2.1.3
   ATP [cytosol] + CoA [cytosol] + H+ [extracellular space] + ddca [extracellular space] → PPi [cytosol] + 2 H+ [cytosol] + AMP [cytosol] + Lauroyl-CoA [cytosol]

12. fatty-acid-CoA ligase (tetradecanoate transport via vectoral Co-A coupling) (rxn08450_c0), EC 6.2.1.3
   ATP [cytosol] + CoA [cytosol] + H+ [extracellular space] + Myristic acid [extracellular space] → PPi [cytosol] + 2 H+ [cytosol] + AMP [cytosol] + Myristoyl-CoA [cytosol]

13. fatty-acid-CoA ligase (tetradecenoate transport via vectoral Co-A coupling) (rxn08451_c0), EC 6.2.1.3
   ATP [cytosol] + CoA [cytosol] + H+ [extracellular space] + tetradecenoate [extracellular space] → PPi [cytosol] + H+ [cytosol] + AMP [cytosol] + Tetradecenoyl-CoA [cytosol]

14. fatty-acid-CoA ligase (hexadecanoate transport via vectoral Co-A coupling) (rxn08452_c0), EC 6.2.1.3
   ATP [cytosol] + CoA [cytosol] + H+ [extracellular space] + Palmitate [extracellular space] → PPi [cytosol] + 2 H+ [cytosol] + AMP [cytosol] + Palmitoyl-CoA [cytosol]

15. fatty-acid-CoA ligase (hexadecenoate transport via vectoral Co-A coupling) (rxn08453_c0), EC 6.2.1.3
   ATP [cytosol] + CoA [cytosol] + H+ [extracellular space] + hexadecenoate [extracellular space] → PPi [cytosol] + H+ [cytosol] + AMP [cytosol] + Hexadecenoyl-CoA [cytosol]

16. fatty-acid-CoA ligase (octadecanoate transport via vectoral Co-A coupling) (rxn08454_c0), EC 6.2.1.3
   ATP [cytosol] + CoA [cytosol] + H+ [extracellular space] + ocdca [extracellular space] → PPi [cytosol] + 2 H+ [cytosol] + AMP [cytosol] + strcoa [cytosol]

17. fatty-acid-CoA ligase (octadecenoate transport via vectoral Co-A coupling) (rxn08455_c0), EC 6.2.1.3
   ATP [cytosol] + CoA [cytosol] + H+ [extracellular space] + octadecenoate [extracellular space] → PPi [cytosol] + H+ [cytosol] + AMP [cytosol] + Octadecenoyl-CoA [cytosol]

18. fatty-acid-CoA ligase (hexanoate transport via vectoral Co-A coupling) (rxn08456_c0), EC 6.2.1.3
   ATP [cytosol] + CoA [cytosol] + H+ [extracellular space] + Hexanoate [extracellular space] → PPi [cytosol] + 2 H+ [cytosol] + AMP [cytosol] + Hexanoyl-CoA [cytosol]

19. fatty-acid-CoA ligase (octanoate transport via vectoral Co-A coupling) (rxn08457_c0), EC 6.2.1.3
   ATP [cytosol] + CoA [cytosol] + H+ [extracellular space] + octanoate [extracellular space] → PPi [cytosol] + 2 H+ [cytosol] + AMP [cytosol] + Octanoyl-CoA [cytosol]

20. octanoyl-CoA ligase (rxn09444_c0), EC 6.2.1.3
   ATP + CoA + octanoate → PPi + H+ + AMP + Octanoyl-CoA  (cytosol)

21. fatty-acid--CoA ligase (octadecynoate) (rxn09447_c0), EC 6.2.1.3
   ATP + CoA + octadecynoate → PPi + AMP + Octadecynoyl-CoA  (cytosol)

22. acyl-coenzyme A ligase (rxn09449_c0), EC 6.2.1.3
   ATP + CoA + ocdca → PPi + H+ + AMP + strcoa  (cytosol)

23. acyl-coenzyme A ligase (rxn09452_c0), EC 6.2.1.3
   ATP + CoA + ddca → PPi + H+ + AMP + Lauroyl-CoA  (cytosol)

24. fatty-acid--CoA ligase (decanoate), peroxisomal (rxn09453_c0), EC 6.2.1.3
   ATP + CoA + Decanoate → PPi + H+ + AMP + Decanoyl-CoA  (cytosol)

25. fatty-acid--CoA ligase (Iso-C16:1) (rxn10019_c0), EC 6.2.1.3
   ATP + CoA + Fatty acid (Iso-C16:1) ⇌ PPi + H+ + AMP + Iso-C16:1 CoA  (cytosol)

26. fatty-acid--CoA ligase (anteiso-C17:1) (rxn10020_c0), EC 6.2.1.3
   ATP + CoA + Fatty acid (Anteiso-C17:1) ⇌ PPi + H+ + AMP + Anteiso-C17:1 CoA  (cytosol)

27. fatty-acid--CoA ligase (Iso-C17:1) (rxn10021_c0), EC 6.2.1.3
   ATP + CoA + Fatty acid (Iso-C17:1) ⇌ PPi + H+ + AMP + Iso-C17:1 CoA  (cytosol)

28. fatty-acid--CoA ligase (Iso-C14:0) (rxn10404_c0), EC 6.2.1.3
   ATP + CoA + fa1 → PPi + AMP + Iso-C14:0 CoA  (cytosol)

29. fatty-acid--CoA ligase (anteiso-C15:0) (rxn10405_c0), EC 6.2.1.3
   ATP + CoA + fa4 → PPi + AMP + Anteiso-C15:0 CoA  (cytosol)

30. fatty-acid--CoA ligase (Iso-C15:0) (rxn10406_c0), EC 6.2.1.3
   ATP + CoA + fa3 → PPi + AMP + Iso-C15:0 CoA  (cytosol)

31. fatty-acid--CoA ligase (Iso-C16:0) (rxn10407_c0), EC 6.2.1.3
   ATP + CoA + fa6 → PPi + AMP + Iso-C16:0 CoA  (cytosol)

32. fatty-acid--CoA ligase (Iso-C17:0) (rxn10409_c0), EC 6.2.1.3
   ATP + CoA + fa11 → PPi + AMP + Iso-C17:0 CoA  (cytosol)

33. acyl coa transferase (c18:1(c9)) (rxn12282_c0), EC 6.2.1.3
   ATP + CoA + Oleate → PPi + H+ + AMP + cis-octadec-9-enoyl-coa  (cytosol)